One subsystem of 498199.7 (emmamglass/ProbioticsAndWomensHealth), a genome-scale metabolic model of Dietzia cercidiphylli: 13 reactions and 18 genes.
The model file names no subsystems; reactions are grouped by the subsystem or pathway that their identifiers have in BiGG, VMH, KEGG or MetaCyc, so a group may be only a fragment of its pathway.
Gene identifiers with a prefix, such as dpc:A6048_04495, appear to be sequence matches in KEGG and can belong to other species.

1. D-Mannose 6-phosphate 1,6-phosphomutase, EC 5.4.2.8
   D-Mannose1-phosphate <=> D-mannose-6-phosphate  (cytosol)
   Genes: dpc:A6048_04495 or diz:CT688_04560

2. D-mannose-6-phosphate aldose-ketose-isomerase, EC 5.3.1.8
   D-mannose-6-phosphate <=> 6-O-phosphonato-beta-D-fructofuranose  (cytosol)
   Genes: dpc:A6048_04645 or fra:Francci3_0753 or byl:A4V09_07530

3. Diphosphate:Beta-D-Fructose-6-Phosphate 1-Phosphotransferase, EC 2.7.1.90
   PPi + 6-O-phosphonato-beta-D-fructofuranose <=> Phosphate + H+ + 1,6-di-O-phosphonato-beta-D-fructofuranose  (cytosol)
   Genes: dpc:A6048_09690

4. Protein-N(pai)-phosphohistidine:sugar N(pai)-phosphotransferase, EC 2.7.1.69
   beta-D-Mannose + Protein N-pros-phosphohistidine <=> D-mannose-6-phosphate + Protein histidine  (cytosol)
   Genes: lzh:D1B17_12095

5. Protein-N(pai)-phosphohistidine:sugar N(pai)-phosphotransferase, EC 2.7.1.69
   D-Mannitol + Protein N-pros-phosphohistidine <=> 1-O-phosphonato-D-mannitol + Protein histidine  (cytosol)
   Genes: dat:HRM2_08670

6. Protein-N(pai)-phosphohistidine:sugar N(pai)-phosphotransferase, EC 2.7.1.69
   D-Fructose + Protein N-pros-phosphohistidine <=> D-fructose-1-phosphate + Protein histidine  (cytosol)
   Genes: dpc:A6048_16910

7. D-Fructose 1-phosphate D-glyceraldehyde-3-phosphate-lyase, EC 4.1.2.13
   D-fructose-1-phosphate <=> Glycerone-phosphate + D-Glyceraldehyde  (cytosol)
   Genes: dpc:A6048_14965

8. L-Fuculose-1-Phosphate Lactaldehyde-Lyase, EC 4.1.2.17
   L-Fuculose1-phosphate <=> L-Lactaldehyde + Glycerone-phosphate  (cytosol)
   Genes: dpc:A6048_13235

9. Fructose-1-Phosphate Kinase, EC 2.7.1.56
   ATP + D-fructose-1-phosphate <=> ADP + H+ + D-fructose-1,6-bisphosphate  (cytosol)
   Genes: dpc:A6048_16905

10. beta-D-Fructan fructohydrolase, EC 3.2.1.80
   Levan + H2O <=> D-Fructose  (cytosol)
   Genes: marf:CJ739_2575

11. D-Mannitol:NAD+ 2-oxidoreductase, EC 1.1.1.11, 1.1.1.124, 1.1.1.138
   NAD + D-Mannitol <=> NADH + H+ + D-Fructose  (cytosol)
   Genes: bid:Bind_3797

12. Mannose-1-Phosphate Guanylyltransferase, EC 2.7.7.13
   GTP + D-Mannose1-phosphate => PPi + GDP-mannose  (cytosol)
   Genes: cgt:cgR_2694 or diz:CT688_04530 or mdr:MDOR_09040

13. D-Allose-6-Phosphate Aldose-Ketose-Isomerase, EC 5.3.1.-
   D-Allose 6-phosphate <=> Allulose 6-phosphate  (cytosol)
   Genes: dpc:A6048_05450

Genes: dpc:A6048_14965, dpc:A6048_04645, fra:Francci3_0753, byl:A4V09_07530, dpc:A6048_04495, diz:CT688_04560, marf:CJ739_2575, dat:HRM2_08670, cgt:cgR_2694, diz:CT688_04530, mdr:MDOR_09040, dpc:A6048_09690, dpc:A6048_05450, dpc:A6048_13235, dpc:A6048_16905, dpc:A6048_16910, lzh:D1B17_12095, bid:Bind_3797

Subsystem: Fructose and mannose metabolism